Organism: Rosa chinensis

Inferred computationally, by protein orthology, from the curated rice pathway; names of forms and residue numbers follow that pathway's proteins.

Steps in order:

1. Conversion of L-Val to KIV
Reaction: 2OG + L-Val -> KIV + L-Glu
Takes place in: mitochondrial matrix
Catalyst: Homologues of Branched-chain amino acid aminotransferase, branched-chain-amino-acid:2-oxoglutarate transaminase activity (EC 2.6.1.42)
Where:
  2OG = 2-oxoglutarate(2-)
  L-Val = L-valine zwitterion
  KIV = 3-methyl-2-oxobutanoate
  L-Glu = L-glutamate(1-)
  Homologues of Branched-chain amino acid aminotransferase = any of LOC112169927, RchiOBHm_Chr6g0247221, LOC112192313, LOC112172335, LOC112173348
Leads to: step 2

2. Conversion of KIV to ISB-CoA
Reaction: CoA-SH + KIV + NAD+ -> CO2 + ISB-CoA + NADH
Takes place in: mitochondrial matrix
Catalyst: 2-oxoisovalerate dehydrogenase, obsolete branched-chain alpha-keto acid dehydrogenase activity (EC 1.2.1.25)
Where:
  CoA-SH = coenzyme A(4-)
  ISB-CoA = isobutyryl-CoA(4-)
  2-oxoisovalerate dehydrogenase = complex of Homologues of 2-oxoisovalerate dehydrogenase alpha subunit, LOC112203450
  Homologues of 2-oxoisovalerate dehydrogenase alpha subunit = any of LOC112189691, RchiOBHm_Chr2g0121751, LOC112189692
Leads to: step 3

3. Conversion of ISB-CoA to MACR-CoA
Reaction: FAD + ISB-CoA -> FADH2 + MACR-CoA
Takes place in: mitochondrial matrix
Catalyst: LOC112165761, 3-methylbutanoyl-CoA dehydrogenase activity (EC 1.3.8.4)
Where:
  MACR-CoA = methacrylyl-CoA(4-)
Leads to: step 4

4. Conversion of MACR-CoA to 3-hydroxy-isobutyryl-CoA
Reaction: H2O + MACR-CoA -> 3-hydroxy-isobutyryl-CoA
Takes place in: mitochondrial matrix
Catalyst: LOC112180857, enoyl-CoA hydratase activity (EC 4.2.1.17)
Where:
  3-hydroxy-isobutyryl-CoA = 3-hydroxy-2-methylpropanoyl-CoA
Leads to: step 5

5. Conversion of 3-hydroxy-isobutyryl-CoA to 3-hydroxy-isobutyrate
Reaction: H2O + 3-hydroxy-isobutyryl-CoA -> 3-hydroxy-isobutyrate + CoA-SH
Takes place in: mitochondrial matrix
Catalyst: LOC112174731, 3-hydroxyisobutyryl-CoA hydrolase activity (EC 3.1.2.4)
Where:
  3-hydroxy-isobutyrate = 3-hydroxyisobutyric acid
Leads to: step 6

6. Conversion of 3-hydroxy-isobutyrate to methylmalonate-semialdehyde
Reaction: 3-hydroxy-isobutyrate + NAD+ -> NADH + methylmalonate-semialdehyde
Takes place in: mitochondrial matrix
Catalyst: LOC112166404 [mitochondrial inner membrane], 3-hydroxyisobutyrate dehydrogenase activity (EC 1.1.1.31)
Where:
  methylmalonate-semialdehyde = (S)-methylmalonate semialdehyde

Participating genes (13): LOC112165761, LOC112166404, LOC112169927, LOC112172335, LOC112173348, LOC112174731, LOC112180857, LOC112189691, LOC112189692, LOC112192313, LOC112203450, RchiOBHm_Chr2g0121751, RchiOBHm_Chr6g0247221

Pathway: Valine degradation
Plant Reactome R-RCH-1119479; GO: L-valine catabolic process (GO:0006574)

Parent pathway: Amino acid catabolism